One subsystem of EMBL GEMs Tepidibacillus decaturensis Z9, a genome-scale metabolic model of Tepidibacillus decaturensis Z9: 6 reactions and 6 genes.
The model file names no subsystems; reactions are grouped by the subsystem or pathway that their identifiers have in BiGG, VMH, KEGG or MetaCyc, so a group may be only a fragment of its pathway.

1. Isocitrate lyase, EC 4.1.3.1
   Isocitrate => Glyoxylate + Succinate  (cytosol)
   Genes: WP_068724200.1

2. Malate synthase, EC 2.3.3.9
   Acetyl-CoA + Glyoxylate + H2O => CoA + H+ + L-Malate  (cytosol)
   Genes: WP_082732391.1

3. Malic enzyme (NAD), EC 1.1.1.39
   L-Malate + NAD+ => CO2 + NADH + Pyruvate  (cytosol)
   Genes: WP_068727345.1

4. Malic enzyme (NADP), EC 1.1.1.40
   L-Malate + NADP+ => CO2 + NADPH + Pyruvate  (cytosol)
   Genes: WP_068727345.1

5. Inorganic diphosphatase, EC 3.6.1.1
   H2O + Diphosphate => H+ + 2 Phosphate  (cytosol)
   Genes: WP_068722617.1 or WP_068723785.1

6. Phosphoenolpyruvate carboxykinase, EC 4.1.1.49
   ATP + Oxaloacetate => ADP + CO2 + Phosphoenolpyruvate  (cytosol)
   Genes: WP_068725923.1

Genes: WP_068724200.1, WP_082732391.1, WP_068727345.1, WP_068722617.1, WP_068723785.1, WP_068725923.1

Subsystem: Anaplerotic Reactions